One subsystem of Gut microbiome atlas model msp_0931, a genome-scale metabolic model of unclassified Clostridiales 5 (metagenomic species pangenome msp_0931): 11 reactions.
The model file names no subsystems; reactions are grouped by the subsystem or pathway that their identifiers have in BiGG, VMH, KEGG or MetaCyc, so a group may be only a fragment of its pathway.

1. Acetyl-CoA:acetyl-CoA C-acetyltransferase, EC 2.3.1.16, 2.3.1.9
   CoA + Acetoacetyl-CoA → 2 Acetyl-CoA  (cytosol)

2. Palmitoyl-CoA:oxygen 2-oxidoreductase, EC 1.3.3.6, 1.3.99.3, 1.3.99.13, 1.3.99.-
   FADH2 + (2E)-Hexadecenoyl-CoA → FAD + Palmitoyl-CoA  (cytosol)

3. (S)-3-Hydroxybutanoyl-CoA hydro-lyase, EC 4.2.1.17
   (S)-3-Hydroxybutyryl-CoA ⇌ H2O + Crotonyl-CoA  (cytosol)

4. Butanoyl-CoA:oxygen 2-oxidoreductase, EC 1.3.3.6, 1.3.99.2, 1.3.99.3, 1.3.99.-
   Crotonyl-CoA + FADH2 → FAD + Butyryl-CoA  (cytosol)

5. Octanoyl-CoA:oxygen 2-oxidoreductase, EC 1.3.3.6, 1.3.99.3, 1.3.99.13, 1.3.99.-
   FADH2 + (2E)-Octenoyl-CoA → FAD + Octanoyl-CoA  (cytosol)

6. Lauroyl-CoA:(acceptor) 2,3-oxidoreductase, EC 1.3.3.6, 1.3.99.3, 1.3.99.13, 1.3.99.-
   FADH2 + (2E)-Dodecenoyl-CoA → FAD + Lauroyl-CoA  (cytosol)

7. Tetradecanoyl-CoA:(acceptor) 2,3-oxidoreductase, EC 1.3.3.6, 1.3.99.3, 1.3.99.13, 1.3.99.-
   FADH2 + (2E)-Tetradecenoyl-CoA → FAD + Myristoyl-CoA  (cytosol)

8. Hexanoyl-CoA:(acceptor) 2,3-oxidoreductase, EC 1.3.3.6, 1.3.99.2, 1.3.99.3, 1.3.99.13, 1.3.99.-
   FADH2 + (2E)-Hexenoyl-CoA → FAD + Hexanoyl-CoA  (cytosol)

9. Decanoyl-CoA:(acceptor) 2,3-oxidoreductase, EC 1.3.3.6, 1.3.99.3, 1.3.99.13, 1.3.99.-
   FADH2 + (2E)-Decenoyl-CoA → FAD + Decanoyl-CoA  (cytosol)

10. primary_alcohol:NAD+ oxidoreductase, EC 1.1.1.1, 1.1.1.71
   NADH + H+ + RCHO → NAD + 1-Alcohol  (cytosol)

11. Rubredoxin:NAD+ oxidoreductase, EC 1.18.1.1, 1.18.1.4
   NAD + Reduced rubredoxin ⇌ NADH + H+ + Oxidized rubredoxin  (cytosol)

Subsystem: Fatty Acid Degradation